Pathway: Protein processing in endoplasmic reticulum - Scylla paramamosain (green mud crab)
KEGG pathway sprm04141
Organism: Scylla paramamosain (green mud crab) (Eukaryotes > Animals > other Arthropods > Crustaceans)
Derived from the reference map by orthology, which does not show that the pathway is active here.
Only part of this genome's gene assignments is listed here.
Class: Genetic Information Processing > Folding, sorting and degradation

## Interactions and regulation (reference wiring, genes placed by orthology)
Key: -> activation, -| inhibition, => induced expression, =| repressed expression, --- binding, -+- dissociation, ..> indirect effect, -/- lost interaction, ... state change.
Sec13/Sec31 --- Sec23; Sar1
135104449 [PREB] -> Sar1
Ero1L -> Pdi group (Pdi, CaBP1, wbl, prtp, 135112537 [PDIA4])
135104913 [BCAP31] --- the complex of l(1)G0320/SsRbeta/Tapdelta + Sec61alpha/Sec61beta
Gint3/p47 --- TER94
Npl4 --- TER94; Ufd1-like
wfs1 -| Atf6

## Genes
GCS1 (135112059): mannosyl-oligosaccharide glucosidase [K01228; EC 3.2.1.106]
alpha-Man-Ia (135093549): mannosyl-oligosaccharide alpha-1,2-mannosidase [K01230; EC 3.2.1.113]
135110372: S-phase kinase-associated protein 1 [K03094]
eIF2alpha (135092513): translation initiation factor 2 subunit 1 [K03237]
Cul1 (135092276): cullin 1 [K03347]
Roc1a (135110274): E3 ubiquitin-protein ligase RBX1 [K03868; EC 2.3.2.32]
Ask1 (135091296): mitogen-activated protein kinase kinase kinase 5 [K04426; EC 2.7.11.25]
bsk (135103725): mitogen-activated protein kinase 8/9/10 (c-Jun N-terminal kinase) [K04440; EC 2.7.11.24]
Ubqn (135109863): ubiquilin [K04523]
135104305: ubiquitin-conjugating enzyme E2 J2 [K04554; EC 2.3.2.23]
park (135100492): parkin [K04556; EC 2.3.2.31]
Tapdelta (135089731): translocon-associated protein subunit delta [K04571]
GCS2alpha (135104362): mannosyl-oligosaccharide alpha-1,3-glucosidase [K05546; EC 3.2.1.207]
eff (135107851): ubiquitin-conjugating enzyme E2 D [K06689; EC 2.3.2.23]
S2P (135093339): S2P endopeptidase [K07765; EC 3.4.24.85]
Sar1 (135092799): GTP-binding protein SAR1 [K07953; EC 3.6.5.-]
135113594: protein disulfide-isomerase A3 [K08056; EC 5.3.4.1]
135095447: calreticulin [K08057]
S1P (135101394): membrane-bound transcription factor site-1 protease [K08653; EC 3.4.21.112]
Ire1 (135111720): serine/threonine-protein kinase/endoribonuclease IRE1 [K08852; EC 2.7.11.1, 3.1.26.-]
Atf6 (135107539): cyclic AMP-dependent transcription factor ATF-6 alpha [K09054]
Sec61beta (135110256): protein transport protein SEC61 subunit beta [K09481]
Gp93 (135092335): heat shock protein 90kDa beta [K09487]
Hsc70-3 (135103792): endoplasmic reticulum chaperone BiP [K09490; EC 5.6.1.10]
Droj2 (135107464): DnaJ homolog subfamily A member 1 [K09502]
shv (135105231): DnaJ homolog subfamily B member 11 [K09517]
135094558: DnaJ homolog subfamily C member 1 [K09521]
P58IPK (135108132): DnaJ homolog subfamily C member 3 [K09523]
Csp (135089434): DnaJ homolog subfamily C member 5 [K09525]
135105546: DnaJ homolog subfamily C member 10 [K09530; EC 1.8.4.-]
Sec63 (135109786): translocation protein SEC63 [K09540]
135094231: crystallin, alpha B [K09542]
135103826: BCL2-associated athanogene 1 [K09555]
STUB1 (135104269): STIP1 homology and U-box containing protein 1 [K09561; EC 2.3.2.27]
135101482: hsp70-interacting protein [K09562]
Pdi (135105735): protein disulfide-isomerase A1 [K09580; EC 5.3.4.1]
135112537: protein disulfide-isomerase A4 [K09582; EC 5.3.4.1]
CaBP1 (135105122): protein disulfide-isomerase A6 [K09584; EC 5.3.4.1]
wbl (135094610): endoplasmic reticulum protein 29 [K09586]
ergic53 (135105937): lectin, mannose-binding 1 [K10080]
135105629: lectin, mannose-binding 2 [K10082]
135101890: ER degradation enhancer, mannosidase alpha-like 1 [K10084]
135114740: ER degradation enhancer, mannosidase alpha-like 2 [K10085]
Edem2 (135105925): ER degradation enhancer, mannosidase alpha-like 3 [K10086]
135104071: F-box protein 6 [K10100]
Ube2g1 (135106356): ubiquitin-conjugating enzyme E2 G1 [K10575; EC 2.3.2.23]
Ube4B (135113351): ubiquitin conjugation factor E4 B [K10597; EC 2.3.2.27]
sip3 (135102472): E3 ubiquitin-protein ligase synoviolin [K10601; EC 2.3.2.27]
135101257: E3 ubiquitin-protein ligase AMFR [K10636; EC 2.3.2.36]
135115562: E3 ubiquitin-protein ligase MARCH6 [K10661; EC 2.3.2.27]
135103732: E3 ubiquitin-protein ligase RNF5/185 [K10666; EC 2.3.2.27]
Rad23 (135102227): UV excision repair protein RAD23 [K10839]
Ero1L (135100720): ERO1-like protein alpha [K10950; EC 1.8.4.-]
Sec61alpha (135111206): protein transport protein SEC61 subunit alpha [K10956]
Der-1 (135110630): Derlin-1 [K11519]
Uggt (135109630): UDP-glucose:glycoprotein glucosyltransferase [K11718; EC 2.4.1.-]
135096172: ataxin-3 [K11863; EC 3.4.22.-]
Trp1 (135100850): translocation protein SEC62 [K12275]
135090721: dolichyl-diphosphooligosaccharide---protein glycosyltransferase subunit 1 (ribophorin I) [K12666]
OstDelta (135114748): dolichyl-diphosphooligosaccharide---protein glycosyltransferase subunit 2 (ribophorin II) [K12667]
Dad1 (135115346): dolichyl-diphosphooligosaccharide---protein glycosyltransferase subunit DAD1/OST2 [K12668]
Ost48 (135102980): dolichyl-diphosphooligosaccharide---protein glycosyltransferase subunit DDOST/WBP1 [K12670]
l(1)G0320 (135102997): translocon-associated protein subunit alpha [K13249]
SsRbeta (135094593): translocon-associated protein subunit beta [K13250]
TER94 (135095073): transitional endoplasmic reticulum ATPase [K13525]
Yod1 (135099706): ubiquitin thioesterase OTU1 [K13719; EC 3.1.2.-]
prtp (135114134): thioredoxin domain-containing protein 5 [K13984; EC 5.3.4.1]
Der-2 (135096150): Derlin-2/3 [K13989]
135104449: prolactin regulatory element-binding protein [K14003]
Sec13 (135092519): protein transport protein SEC13 [K14004]
Sec31 (135111334): protein transport protein SEC31 [K14005]
Sec23 (135103404): protein transport protein SEC23 [K14006]
135109196: endoplasmic reticulum lectin 1 [K14008]
135104913: B-cell receptor-associated protein 31 [K14009]
TRAM (135096273): translocating chain-associated membrane protein 1 [K14010]
Gint3 (135104998): UBX domain-containing protein 6 [K14011]
p47 (135112733): UBX domain-containing protein 1 [K14012]
Npl4 (135109843): nuclear protein localization protein 4 [K14015]
Ufd1-like (135115036): ubiquitin fusion degradation protein 1 [K14016]
Plap (135104429): phospholipase A-2-activating protein [K14018]
wfs1 (135095406): wolfamin [K14020]
135089671: selenoprotein S [K14025]
Hrd3 (135102726): SEL1 protein [K14026]
Ostgamma (135110629): dolichyl-diphosphooligosaccharide---protein glycosyltransferase subunit MAGT1/TUSC3 [K19478]
alpha-Man-Ib (135105051): endoplasmic reticulum Man9GlcNAc2 1,2-alpha-mannosidase [K23741; EC 3.2.1.209]
135115520: oligosaccharyltransferase complex subunit OSTC [K26501]
135114032: dolichyl-diphosphooligosaccharide--protein glycosyltransferase subunit KCP2 [K28202]
